A KEGG organism pathway
Organism: Emticicia sp. 21SJ11W-3 (Prokaryotes > Bacteria > Bacteroidota > Emticicia)
Projected from a reference pathway through KEGG orthologs, so not all of it need apply to this organism.

Genes:
* MB380_00470: 16S ribosomal RNA [K01977]
* MB380_17060: 16S ribosomal RNA [K01977]
* MB380_00485: 23S ribosomal RNA [K01980]
* MB380_17045: 23S ribosomal RNA [K01980]
* rrf (MB380_00490): 5S ribosomal RNA [K01985]
* rrf (MB380_00495): 5S ribosomal RNA [K01985]
* rrf (MB380_17035): 5S ribosomal RNA [K01985]
* rrf (MB380_17040): 5S ribosomal RNA [K01985]
* rpsA (MB380_19935): 30S ribosomal protein S1 [K02945]
* rpsB (MB380_19740): 30S ribosomal protein S2 [K02967]
* rpsC (MB380_03935): 30S ribosomal protein S3 [K02982]
* rpsD (MB380_04035): 30S ribosomal protein S4 [K02986]
* rpsE (MB380_03990): 30S ribosomal protein S5 [K02988]
* rpsF (MB380_04175): 30S ribosomal protein S6 [K02990]
* rpsG (MB380_19965): 30S ribosomal protein S7 [K02992]
* rpsH (MB380_03975): 30S ribosomal protein S8 [K02994]
* rpsI (MB380_19735): 30S ribosomal protein S9 [K02996]
* rpsJ (MB380_00130): 30S ribosomal protein S10 [K02946]
* rpsK (MB380_04030): 30S ribosomal protein S11 [K02948]
* rpsL (MB380_19970): 30S ribosomal protein S12 [K02950]
* rpsM (MB380_04025): 30S ribosomal protein S13 [K02952]
* rpsN (MB380_03970): 30S ribosomal protein S14 [K02954]
* rpsO (MB380_11335): 30S ribosomal protein S15 [K02956]
* MB380_11465: 30S ribosomal protein S16 [K02959]
* rpsQ (MB380_03950): 30S ribosomal protein S17 [K02961]
* rpsR (MB380_04180): 30S ribosomal protein S18 [K02963]
* rpsS (MB380_03925): 30S ribosomal protein S19 [K02965]
* rpsT (MB380_06745): 30S ribosomal protein S20 [K02968]
* rpsU (MB380_06570): 30S ribosomal protein S21 [K02970]
* rplA (MB380_00790): 50S ribosomal protein L1 [K02863]
* rplB (MB380_03920): 50S ribosomal protein L2 [K02886]
* rplC (MB380_03905): 50S ribosomal protein L3 [K02906]
* rplD (MB380_03910): 50S ribosomal protein L4 [K02926]
* rplE (MB380_03965): 50S ribosomal protein L5 [K02931]
* rplF (MB380_03980): 50S ribosomal protein L6 [K02933]
* rplI (MB380_04185): 50S ribosomal protein L9 [K02939]
* rplJ (MB380_00785): 50S ribosomal protein L10 [K02864]
* rplK (MB380_00795): 50S ribosomal protein L11 [K02867]
* rplL (MB380_00780): 50S ribosomal protein L7/L12 [K02935]
* rplM (MB380_19730): 50S ribosomal protein L13 [K02871]
* rplN (MB380_03955): 50S ribosomal protein L14 [K02874]
* rplO (MB380_04000): 50S ribosomal protein L15 [K02876]
* rplP (MB380_03940): 50S ribosomal protein L16 [K02878]
* rplQ (MB380_04045): 50S ribosomal protein L17 [K02879]
* rplR (MB380_03985): 50S ribosomal protein L18 [K02881]
* rplS (MB380_11655): 50S ribosomal protein L19 [K02884]
* rplT (MB380_10720): 50S ribosomal protein L20 [K02887]
* rplU (MB380_06590): 50S ribosomal protein L21 [K02888]
* rplV (MB380_03930): 50S ribosomal protein L22 [K02890]
* rplW (MB380_03915): 50S ribosomal protein L23 [K02892]
* rplX (MB380_03960): 50S ribosomal protein L24 [K02895]
* MB380_10405: 50S ribosomal protein L25 [K02897]
* rpmA (MB380_06585): 50S ribosomal protein L27 [K02899]
* rpmB (MB380_07925): 50S ribosomal protein L28 [K02902]
* rpmC (MB380_03945): 50S ribosomal protein L29 [K02904]
* rpmD (MB380_03995): 50S ribosomal protein L30 [K02907]
* MB380_19385: type B 50S ribosomal protein L31 [K02909]
* rpmF (MB380_01900): 50S ribosomal protein L32 [K02911]
* rpmG (MB380_19655): 50S ribosomal protein L33 [K02913]
* rpmH (MB380_07260): 50S ribosomal protein L34 [K02914]
* rpmI (MB380_10725): 50S ribosomal protein L35 [K02916]
* rpmJ (MB380_04020): 50S ribosomal protein L36 [K02919]

This pathway is Ribosome - Emticicia sp. 21SJ11W-3.
KEGG pathway emz03010
Class: Genetic Information Processing > Translation
